L-serine biosynthesis in Synergistes jonesii

Class: Amino-acid biosynthesis. Proteins placed by automatic annotation (unreviewed entries).

Sub-pathway: L-serine from 3-phospho-D-glycerate
Step 1 of 3: phosphoglycerate dehydrogenase (EC 1.1.1.95); 2-oxoglutarate reductase (EC 1.1.1.399). Genes: EH55_11025 (A0A073IM05), EH55_00455 (A0A073ITM1)
  (2R)-3-phosphoglycerate + NAD(+) = 3-phosphooxypyruvate + NADH + H(+) [RHEA:12641]
  (R)-2-hydroxyglutarate + NAD(+) = 2-oxoglutarate + NADH + H(+) [RHEA:49612]
Step 2 of 3: phosphoserine transaminase (EC 2.6.1.52). Genes: serC (EH55_00450, A0A073ISX4)
  O-phospho-L-serine + 2-oxoglutarate = 3-phosphooxypyruvate + L-glutamate [RHEA:14329]
  4-(phosphooxy)-L-threonine + 2-oxoglutarate = (R)-3-hydroxy-2-oxo-4-phosphooxybutanoate + L-glutamate [RHEA:16573]
